One subsystem of EMBL GEMs Sphingobium lactosutens DS20, a genome-scale metabolic model of Sphingobium lactosutens DS20: 12 reactions and 10 genes.
The model file names no subsystems; reactions are grouped by the subsystem or pathway that their identifiers have in BiGG, VMH, KEGG or MetaCyc, so a group may be only a fragment of its pathway.

- Sedoheptulose 1,7-bisphosphate <-> Dihydroxyacetone phosphate + D-Erythrose 4-phosphate in the cytosol. Sedoheptulose 1,7-bisphosphate D-glyceraldehyde-3-phosphate-lyase (EC 4.1.2.13), encoded by WP_021225731.1.
- Glyceraldehyde 3-phosphate + Sedoheptulose 7-phosphate <-> D-Erythrose 4-phosphate + D-Fructose 6-phosphate in the cytosol. Transaldolase (EC 2.2.1.2), encoded by WP_021225378.1.
- D-Erythrose 4-phosphate + D-Xylulose 5-phosphate <-> D-Fructose 6-phosphate + Glyceraldehyde 3-phosphate in the cytosol. Transketolase (EC 2.2.1.1), encoded by WP_021225726.1.
- Alpha-D-Ribose 5-phosphate + D-Xylulose 5-phosphate <-> Glyceraldehyde 3-phosphate + Sedoheptulose 7-phosphate in the cytosol. Transketolase (EC 2.2.1.1), encoded by WP_021225726.1.
- D-Glucose 6-phosphate + NADP+ <-> 6-phospho-D-glucono-1,5-lactone + H+ + NADPH in the cytosol. Glucose 6-phosphate dehydrogenase (EC 1.1.1.49), encoded by WP_021224717.1.
- 6-phospho-D-glucono-1,5-lactone + H2O -> 6-Phospho-D-gluconate + H+ in the cytosol. 6-phosphogluconolactonase (EC 3.1.1.31), encoded by WP_021225522.1.
- 6-Phospho-D-gluconate -> 2-Dehydro-3-deoxy-D-gluconate 6-phosphate + H2O in the cytosol. 6-phosphogluconate dehydratase (EC 4.2.1.12), encoded by WP_021224718.1.
- 2-Dehydro-3-deoxy-D-gluconate 6-phosphate -> Glyceraldehyde 3-phosphate + Pyruvate in the cytosol. 2-dehydro-3-deoxy-phosphogluconate aldolase (EC 4.1.2.55), encoded by WP_040603576.1.
- D-Glucose 6-phosphate <-> Beta D glucose 6 phosphate in the cytosol. Glucose 6 phosphate isomerase (EC 5.3.1.9), encoded by WP_021228018.1.
- NADP+ + Beta D glucose 6 phosphate -> 6-phospho-D-glucono-1,5-lactone + H+ + NADPH in the cytosol. Beta-D-Glucose-6-phosphate NADP+ 1-oxoreductase (EC 1.1.1.49), encoded by WP_021224717.1.
- Alpha-D-Ribose 5-phosphate <-> D-Ribulose 5-phosphate in the cytosol. Ribose-5-phosphate isomerase (EC 5.3.1.6), encoded by WP_021228254.1.
- D-Ribulose 5-phosphate <-> D-Xylulose 5-phosphate in the cytosol. Ribulose 5-phosphate 3-epimerase (EC 5.1.3.1), encoded by WP_021226235.1.

Genes: WP_040603576.1, WP_021224718.1, WP_021225731.1, WP_021224717.1, WP_021228018.1, WP_021225522.1, WP_021226235.1, WP_021228254.1, WP_021225378.1, WP_021225726.1

Subsystem: Pentose phosphate pathway